A KEGG organism pathway
Organism: Halococcus dombrowskii (Prokaryotes > Archaea > Methanobacteriota > Halococcus)
Genes are placed on KEGG's reference pathway by orthology. The organism may not use every step.

## Genes
- prf1 (MUK72_00790): peptide chain release factor aRF-1 [K03265]
- MUK72_04460: mRNA surveillance protein pelota [K06965]

This pathway is mRNA surveillance pathway - Halococcus dombrowskii.
KEGG pathway hdo03015
Class: Genetic Information Processing > Translation

The mRNA surveillance pathway is a quality control mechanism that detects and degrades abnormal mRNAs. These pathways include nonsense-mediated mRNA decay (NMD), nonstop mRNA decay (NSD), and no-go decay (NGD). NMD is a mechanism that eliminates mRNAs containing premature translation-termination codons (PTCs). In vertebrates, PTCs trigger efficient NMD when located upstream of an exon junction complex (EJC). Upf3, together with Upf1 and Upf2, may signal the presence of the PTC to the 5'end of the transcript, resulting in decapping and rapid exonucleolytic digestion of the mRNA. In the NSD pathway, which targets mRNAs lacking termination codons, the ribosome is believed to translate through the 3' untranslated region and stall at the end of the poly(A) tail. NSD involves an eRF3-like protein, Ski7p, which is hypothesized to bind the empty A site of the ribosome and recruit the exosome to degrade the mRNA from the 3' end. NGD targets mRNAs with stalls in translation elongation for endonucleolytic cleavage in a process involving the Dom34 and Hbs1 proteins.
